Organism: Clostridium bornimense. Proteins placed by automatic annotation (unreviewed entries).

Sub-pathway: (S)-dihydroorotate from bicarbonate
Step 1 of 3: carbamoyl-phosphate synthase (glutamine-hydrolyzing) (EC 6.3.5.5); glutaminase (EC 3.5.1.2). Genes: carA (CM240_2165, W6S4P6)
  hydrogencarbonate + L-glutamine + 2 ATP + H2O = carbamoyl phosphate + L-glutamate + 2 ADP + phosphate + 2 H(+) [RHEA:18633]
  L-glutamine + H2O = L-glutamate + NH4(+) [RHEA:15889]
Step 1 of 3: carbamoyl-phosphate synthase (glutamine-hydrolyzing) (EC 6.3.5.5); carbamoyl-phosphate synthase (ammonia) (EC 6.3.4.16). Genes: carB (CM240_2164, W6RXC8)
  hydrogencarbonate + L-glutamine + 2 ATP + H2O = carbamoyl phosphate + L-glutamate + 2 ADP + phosphate + 2 H(+) [RHEA:18633]
  hydrogencarbonate + NH4(+) + 2 ATP = carbamoyl phosphate + 2 ADP + phosphate + 2 H(+) [RHEA:18029]
Step 2 of 3: aspartate carbamoyltransferase (EC 2.1.3.2). Genes: pyrB (CM240_2170, W6S4Q2)
  carbamoyl phosphate + L-aspartate = N-carbamoyl-L-aspartate + phosphate + H(+) [RHEA:20013]

Sub-pathway: orotate from (S)-dihydroorotate (NAD(+) route)
Step 1 of 1: dihydroorotate dehydrogenase (NAD(+)) (EC 1.3.1.14). Genes: pyrD (CM240_2166, W6RXY9)
  (S)-dihydroorotate + NAD(+) = orotate + NADH + H(+) [RHEA:13513]
  (S)-dihydroorotate + A = orotate + AH2 [RHEA:18073]

Sub-pathway: UMP from orotate
Step 1 of 2: orotate phosphoribosyltransferase (EC 2.4.2.10). Genes: pyrE (CM240_2978, W6SK09)
  orotidine 5'-phosphate + diphosphate = orotate + 5-phospho-alpha-D-ribose 1-diphosphate [RHEA:10380]
Step 2 of 2: orotidine-5'-phosphate decarboxylase (EC 4.1.1.23). Genes: pyrF (CM240_2168, W6SHX5)
  orotidine 5'-phosphate + H(+) = UMP + CO2 [RHEA:11596]

Not placed at a step:
Other members. Genes: pyrK (CM240_2167, W6S0D8)

Pathway: UMP biosynthesis via de novo pathway (pyrimidine metabolism) in Clostridium bornimense.
